# Glyoxylate and dicarboxylate metabolism - Profundibacter amoris
KEGG pathway pamo00630
Organism: Profundibacter amoris (Prokaryotes > Bacteria > Alphaproteobacteria > Profundibacter)
Genes are placed on KEGG's reference pathway by orthology. The organism may not use every step.
Only part of this genome's gene assignments is listed here.
Class: Metabolism > Carbohydrate metabolism

Ethylmalonyl pathway (module M00373, complete in this genome):
1) Acetyl-CoA => Acetoacetyl-CoA. 2 Acetyl-CoA <=> CoA + Acetoacetyl-CoA (R00238, EC 2.3.1.9). Catalysed by acetyl-CoA C-acetyltransferase: BAR1_00105, BAR1_01995, BAR1_12720, BAR1_14690.
2) Acetoacetyl-CoA => (R)-3-Hydroxybutanoyl-CoA. (R)-3-Hydroxybutanoyl-CoA + NADP+ <=> Acetoacetyl-CoA + NADPH + H+ (R01977, EC 1.1.1.36). Catalysed by acetoacetyl-CoA reductase: BAR1_01990.
3) (R)-3-Hydroxybutanoyl-CoA => Crotonoyl-CoA. (R)-3-Hydroxybutanoyl-CoA <=> Crotonoyl-CoA + H2O (R03027, EC 4.2.1.55). Catalysed by 3-hydroxybutyryl-CoA dehydratase: BAR1_13215.
4) Crotonoyl-CoA => (2S)-Ethylmalonyl-CoA. (2S)-Ethylmalonyl-CoA + NADP+ <=> Crotonoyl-CoA + CO2 + NADPH + H+ (R09291, EC 1.3.1.85). Catalysed by crotonyl-CoA carboxylase/reductase: ccrA (BAR1_15085).
5) (2S)-Ethylmalonyl-CoA <=> (2R)-Ethylmalonyl-CoA (R09979, EC 5.1.99.1). Catalysed by methylmalonyl-CoA/ethylmalonyl-CoA epimerase: mce (BAR1_02795).
6) (2R)-Ethylmalonyl-CoA <=> (2S)-Methylsuccinyl-CoA (R09292, EC 5.4.99.63). Catalysed by ethylmalonyl-CoA mutase: BAR1_15105.
7) (2S)-Methylsuccinyl-CoA => 2-Methylfumaryl-CoA. (2S)-Methylsuccinyl-CoA + Electron-transferring flavoprotein <=> 2-Methylfumaryl-CoA + Reduced electron-transferring flavoprotein (R09293, EC 1.3.8.12). Catalysed by (2S)-methylsuccinyl-CoA dehydrogenase: BAR1_16245.
8) 2-Methylfumaryl-CoA => L-erythro-3-Methylmalyl-CoA. L-erythro-3-Methylmalyl-CoA <=> 2-Methylfumaryl-CoA + H2O (R05076, EC 4.2.1.148). Catalysed by 2-methylfumaryl-CoA hydratase: BAR1_14380.
9) L-erythro-3-Methylmalyl-CoA => Propanoyl-CoA + Glyoxylate. Propanoyl-CoA + Glyoxylate <=> L-erythro-3-Methylmalyl-CoA (R00934, EC 4.1.3.24). Catalysed by malyl-CoA/(S)-citramalyl-CoA lyase: BAR1_02110.
10) Glyoxylate <=> L-Malyl-CoA. L-Malyl-CoA <=> Acetyl-CoA + Glyoxylate (R00473, EC 4.1.3.24). Catalysed by malyl-CoA/(S)-citramalyl-CoA lyase: BAR1_02110.
11) L-Malyl-CoA => (S)-Malate. L-Malyl-CoA + H2O <=> (S)-Malate + CoA (R10612, EC 3.1.2.30). Catalysed by (3S)-malyl-CoA thioesterase: BAR1_14395.
12) From the product of step 9: Propanoyl-CoA => (S)-Methylmalonyl-CoA. ATP + Propanoyl-CoA + HCO3- <=> ADP + Orthophosphate + (S)-Methylmalonyl-CoA (R01859, EC 6.4.1.3). Catalysed by propionyl-CoA carboxylase alpha subunit: BAR1_11085; propionyl-CoA carboxylase beta subunit: BAR1_11115.
13) (S)-Methylmalonyl-CoA => (R)-Methylmalonyl-CoA. (R)-Methylmalonyl-CoA <=> (S)-Methylmalonyl-CoA (R02765, EC 5.1.99.1). Catalysed by methylmalonyl-CoA/ethylmalonyl-CoA epimerase: mce.
14) (R)-Methylmalonyl-CoA <=> Succinyl-CoA (R00833, EC 5.4.99.2). Catalysed by methylmalonyl-CoA mutase: BAR1_11065.

Photorespiration (module M00532, partly present):
1) D-Ribulose 1,5-bisphosphate => 2-Phosphoglycolate + 3-Phospho-D-glycerate. D-Ribulose 1,5-bisphosphate + Oxygen <=> 3-Phospho-D-glycerate + 2-Phosphoglycolate (R03140, EC 4.1.1.39). Catalysed by ribulose-bisphosphate carboxylase large chain: BAR1_04135.
2) 2-Phosphoglycolate => Glycolate. 2-Phosphoglycolate + H2O <=> Glycolate + Orthophosphate (R01334, EC 3.1.3.18). Catalysed by phosphoglycolate phosphatase: BAR1_00730, BAR1_10710.
3) Glycolate + Oxygen <=> Glyoxylate + Hydrogen peroxide (R00475, EC 1.1.3.15). Catalysed by glycolate dehydrogenase FAD-linked subunit: BAR1_15955; glycolate dehydrogenase FAD-binding subunit: BAR1_15950; glycolate dehydrogenase iron-sulfur subunit: BAR1_15945.
4) Hydrogen peroxide => Oxygen. 2 Hydrogen peroxide <=> Oxygen + 2 H2O (R00009, EC 1.11.1.6). Catalysed by catalase: BAR1_08270.
5) From the product of step 3: Glyoxylate + L-Glutamate => 2-Oxoglutarate + Glycine. Glycine + 2-Oxoglutarate <=> Glyoxylate + L-Glutamate (R00372, EC 2.6.1.44). Catalysed by alanine-glyoxylate transaminase / serine-glyoxylate transaminase / serine-pyruvate transaminase: BAR1_03935.
  Alternative to step 5: Glyoxylate => Glycine. L-Alanine + Glyoxylate <=> Pyruvate + Glycine (R00369, EC 2.6.1.44). Catalysed by alanine-glyoxylate transaminase / serine-glyoxylate transaminase / serine-pyruvate transaminase: BAR1_03935.
6) Glycine => L-Serine. 5,10-Methylenetetrahydrofolate + Glycine + H2O <=> Tetrahydrofolate + L-Serine (R00945, EC 2.1.2.1). Catalysed by glycine hydroxymethyltransferase: BAR1_12800, BAR1_14335.
7) L-Serine + Glyoxylate <=> Hydroxypyruvate + Glycine (R00588, EC 2.6.1.45). Catalysed by alanine-glyoxylate transaminase / serine-glyoxylate transaminase / serine-pyruvate transaminase: BAR1_03935.
8) Hydroxypyruvate => D-Glycerate. D-Glycerate + NAD+ <=> Hydroxypyruvate + NADH + H+ (R01388, EC 1.1.1.26, 1.1.1.81). Catalysed by glyoxylate reductase: BAR1_14905; glyoxylate/hydroxypyruvate reductase: BAR1_02575. Alternatively: D-Glycerate + NADP+ <=> Hydroxypyruvate + NADPH + H+ (R01392, EC 1.1.1.79, 1.1.1.81). Catalysed by glyoxylate/hydroxypyruvate reductase: BAR1_02575.
9) D-Glycerate => 3-Phospho-D-glycerate. Reaction R01514.
10) From the product of step 7: Glycine => Ammonia. Glycine + Tetrahydrofolate + NAD+ <=> 5,10-Methylenetetrahydrofolate + Ammonia + CO2 + NADH + H+ (R01221, EC 1.4.1.27). Catalysed by glycine cleavage system P protein (glycine dehydrogenase): gcvP (BAR1_13490); dihydrolipoyl dehydrogenase: lpdA (BAR1_10145), lpdA (BAR1_14460); glycine cleavage system T protein (aminomethyltransferase): gcvT (BAR1_13500); glycine cleavage system H protein: gcvH (BAR1_13495).

Methylaspartate cycle (module M00740, partly present):
1) Oxaloacetate + Acetyl-CoA <=> Citrate. Citrate + CoA <=> Acetyl-CoA + H2O + Oxaloacetate (R00351, EC 2.3.3.1, 2.3.3.5). Catalysed by citrate synthase: gltA (BAR1_09945); 2-methylcitrate synthase: BAR1_03750.
2) Citrate <=> cis-Aconitate. Citrate <=> cis-Aconitate + H2O (R01325, EC 4.2.1.3). Catalysed by aconitate hydratase A / 2-methylisocitrate dehydratase: acnA (BAR1_06140).
3) cis-Aconitate <=> Isocitrate. Isocitrate <=> cis-Aconitate + H2O (R01900, EC 4.2.1.3). Catalysed by aconitate hydratase A / 2-methylisocitrate dehydratase: acnA.
4) Isocitrate => Oxalosuccinate. Isocitrate + NADP+ <=> Oxalosuccinate + NADPH + H+ (R01899, EC 1.1.1.42). Catalysed by isocitrate dehydrogenase: BAR1_09290.
5) Oxalosuccinate => 2-Oxoglutarate. Oxalosuccinate <=> 2-Oxoglutarate + CO2 (R00268, EC 1.1.1.42). Catalysed by isocitrate dehydrogenase: BAR1_09290.
6) 2-Oxoglutarate => L-Glutamate. L-Glutamate + NADP+ + H2O <=> 2-Oxoglutarate + Ammonia + NADPH + H+ (R00248, EC 1.4.1.3). Catalysed by glutamate dehydrogenase (NAD(P)+): BAR1_10635.
7) L-Glutamate => L-threo-3-Methylaspartate. Reaction R00262.
8) L-threo-3-Methylaspartate => Mesaconate. Reaction R03696.
9) Mesaconate => 2-Methylfumaryl-CoA. Reaction R10904.
10) 2-Methylfumaryl-CoA => L-erythro-3-Methylmalyl-CoA. Reaction R05076 (BAR1_14380), as in step 8 of module M00373.
11) L-erythro-3-Methylmalyl-CoA => Glyoxylate. Reaction R00934 (BAR1_02110), as in step 9 of module M00373.
12) Glyoxylate + Acetyl-CoA <=> L-Malyl-CoA. Reaction R00473 (BAR1_02110), as in step 10 of module M00373.
13) L-Malyl-CoA => (S)-Malate. Reaction R10612 (BAR1_14395), as in step 11 of module M00373.
14) (S)-Malate <=> Oxaloacetate. (S)-Malate + NAD+ <=> Oxaloacetate + NADH + H+ (R00342, EC 1.1.1.37). Catalysed by malate dehydrogenase: mdh (BAR1_14405).

Further reactions:
  (S)-Malate <=> Glyoxylate. (S)-Malate + CoA <=> Acetyl-CoA + H2O + Glyoxylate (R00472, EC 2.3.3.9). Catalysed by malate synthase: BAR1_05615.
  Formate <=> CO2. Formate + NAD+ <=> H+ + CO2 + NADH (R00519, EC 1.17.1.9). Catalysed by formate dehydrogenase major subunit: BAR1_07215, BAR1_15530; formate dehydrogenase iron-sulfur subunit: BAR1_15525; formate dehydrogenase subunit gamma: BAR1_15520; formate dehydrogenase beta subunit: BAR1_07210.
  Glycolate <=> Glyoxylate. Glycolate + NADP+ <=> Glyoxylate + NADPH + H+ (R00465, EC 1.1.1.79). Catalysed by glyoxylate/hydroxypyruvate reductase: BAR1_02575.
  Glycolate => Glyoxylate. Glycolate + Acceptor <=> Glyoxylate + Reduced acceptor (R00476, EC 1.1.99.14). Catalysed by glycolate dehydrogenase FAD-linked subunit: BAR1_15955; glycolate dehydrogenase FAD-binding subunit: BAR1_15950; glycolate dehydrogenase iron-sulfur subunit: BAR1_15945.
  Glycolate <=> Glyoxylate. Glycolate + NAD+ <=> Glyoxylate + NADH + H+ (R00717, EC 1.1.1.26). Catalysed by glyoxylate reductase: BAR1_14905.
  L-Glutamate => L-Glutamine. ATP + L-Glutamate + Ammonia <=> ADP + Orthophosphate + L-Glutamine (R00253, EC 6.3.1.2). Catalysed by glutamine synthetase: BAR1_03785, BAR1_03795, BAR1_04070, glnA (BAR1_06265), BAR1_12025, glnT (BAR1_12125).
  D-Glycerate => 2-Phospho-D-glycerate. D-Glycerate + ATP <=> 2-Phospho-D-glycerate + ADP (R08572, EC 2.7.1.165). Catalysed by glycerate 2-kinase: BAR1_05765.
  Acetate => Acetyl-CoA. ATP + Acetate + CoA <=> AMP + Diphosphate + Acetyl-CoA (R00235, EC 6.2.1.1). Catalysed by acetyl-CoA synthetase: acs (BAR1_04300), BAR1_04510, BAR1_05735.

Modules complete in this genome:
  Ethylmalonyl pathway (M00373)
  Propanoyl-CoA metabolism, propanoyl-CoA => succinyl-CoA (M00741)
  Glycine cleavage system (M00621)
